# Cenpu
Organism: Rattus norvegicus (translated from human by orthology)
Evidence: text mining, prediction, high-throughput screens or automatic expansion of pathway diagrams; not curated as such by hand
Identifier: Q4V8G7
Protein name: Centromere protein U

Text-mined or predicted regulation:
- Cdk1 (Cyclin-dependent kinase 1) acts on Cenpu [Sparser; PMID 34759346]
- Transcription factors without a cited paper, each regulates transcription of Cenpu: E2f4 [ENCODE-proximal, PAZAR, ReMap, DoRothEA confidence B]; Egr1, Ets1, Fos, Foxp1, Hnf4a, Tfap2c, Tp53 [PAZAR, DoRothEA confidence D]; Foxm1, Tfdp1 [ARACNe-GTEx, ReMap, DoRothEA confidence C]; Jund, Nr3c1, Nrf1, Sp1 [ENCODE-proximal]; Nfya, Nfyb [ReMap, DoRothEA confidence D]